UMP biosynthesis via de novo pathway in Microbacterium saccharophilum

Class: Pyrimidine metabolism. Proteins placed by automatic annotation (unreviewed entries).

Sub-pathway: (S)-dihydroorotate from bicarbonate
Step 1 of 3: carbamoyl-phosphate synthase (glutamine-hydrolyzing) (EC 6.3.5.5); glutaminase (EC 3.5.1.2). Genes: carA (FVP74_10975, A0A5C8HVU3)
  hydrogencarbonate + L-glutamine + 2 ATP + H2O = carbamoyl phosphate + L-glutamate + 2 ADP + phosphate + 2 H(+) [RHEA:18633]
  L-glutamine + H2O = L-glutamate + NH4(+) [RHEA:15889]
Step 1 of 3: carbamoyl-phosphate synthase (glutamine-hydrolyzing) (EC 6.3.5.5); carbamoyl-phosphate synthase (ammonia) (EC 6.3.4.16). Genes: carB (FVP74_10970, A0A5C8HUV7)
  hydrogencarbonate + L-glutamine + 2 ATP + H2O = carbamoyl phosphate + L-glutamate + 2 ADP + phosphate + 2 H(+) [RHEA:18633]
  hydrogencarbonate + NH4(+) + 2 ATP = carbamoyl phosphate + 2 ADP + phosphate + 2 H(+) [RHEA:18029]
Step 2 of 3: aspartate carbamoyltransferase (EC 2.1.3.2). Genes: pyrB (FVP74_10990, A0A5C8HW09)
  carbamoyl phosphate + L-aspartate = N-carbamoyl-L-aspartate + phosphate + H(+) [RHEA:20013]
Step 3 of 3: dihydroorotase (EC 3.5.2.3). Genes: pyrC (FVP74_10985, A0A5C8HSV4)
  (S)-dihydroorotate + H2O = N-carbamoyl-L-aspartate + H(+) [RHEA:24296]

Sub-pathway: orotate from (S)-dihydroorotate (quinone route)
Step 1 of 1: dihydroorotate dehydrogenase (quinone) (EC 1.3.5.2). Genes: pyrD (FVP74_13520, A0A5C8HV65)
  (S)-dihydroorotate + a quinone = orotate + a quinol [RHEA:30187]

Sub-pathway: UMP from orotate
Step 1 of 2: orotate phosphoribosyltransferase (EC 2.4.2.10). Genes: pyrE (FVP74_00660, A0A5C8I9G9)
  orotidine 5'-phosphate + diphosphate = orotate + 5-phospho-alpha-D-ribose 1-diphosphate [RHEA:10380]
Step 2 of 2: orotidine-5'-phosphate decarboxylase (EC 4.1.1.23). Genes: pyrF (FVP74_10965, A0A5C8HT16)
  orotidine 5'-phosphate + H(+) = UMP + CO2 [RHEA:11596]
